A KEGG organism pathway
Organism: Cylindrospermopsis curvispora (Prokaryotes > Bacteria > Cyanobacteriota > Raphidiopsis)
Derived from the reference map by orthology, which does not show that the pathway is active here.
Only part of this genome's gene assignments is listed here.

## Reaction sequence 1
1) beta-D-Glucose 6-phosphate => D-Glucono-1,5-lactone 6-phosphate. beta-D-Glucose 6-phosphate + NADP+ <=> D-Glucono-1,5-lactone 6-phosphate + NADPH + H+ (R02736, EC 1.1.1.363, 1.1.1.49). Catalysed by glucose-6-phosphate 1-dehydrogenase: IAR63_06325. Alternatively: beta-D-Glucose 6-phosphate + NAD+ <=> D-Glucono-1,5-lactone 6-phosphate + NADH + H+ (R10907, EC 1.1.1.363). Catalysed by glucose-6-phosphate 1-dehydrogenase: IAR63_06325.
2) D-Glucono-1,5-lactone 6-phosphate => 6-Phospho-D-gluconate. D-Glucono-1,5-lactone 6-phosphate + H2O <=> 6-Phospho-D-gluconate (R02035, EC 3.1.1.31). Catalysed by 6-phosphogluconolactonase: pgl (IAR63_09580).
3) 6-Phospho-D-gluconate => D-Ribulose 5-phosphate. 6-Phospho-D-gluconate + NADP+ <=> D-Ribulose 5-phosphate + CO2 + NADPH + H+ (R01528, EC 1.1.1.44). Catalysed by 6-phosphogluconate dehydrogenase: gndA (IAR63_07250). Alternatively: 6-Phospho-D-gluconate + NAD+ <=> D-Ribulose 5-phosphate + CO2 + NADH + H+ (R10221, EC 1.1.1.343). Catalysed by 6-phosphogluconate dehydrogenase: gndA.
4) D-Ribulose 5-phosphate <=> D-Xylulose 5-phosphate (R01529, EC 5.1.3.1). Catalysed by ribulose-phosphate 3-epimerase: IAR63_16830.
5) From the product of step 3: D-Ribulose 5-phosphate <=> D-Ribose 5-phosphate. D-Ribose 5-phosphate <=> D-Ribulose 5-phosphate (R01056, EC 5.3.1.6). Catalysed by ribose 5-phosphate isomerase A: rpiA (IAR63_15650).
6) D-Ribose 5-phosphate + D-Xylulose 5-phosphate <=> Sedoheptulose 7-phosphate + D-Glyceraldehyde 3-phosphate. Sedoheptulose 7-phosphate + D-Glyceraldehyde 3-phosphate <=> D-Ribose 5-phosphate + D-Xylulose 5-phosphate (R01641, EC 2.2.1.1). Catalysed by transketolase: tkt (IAR63_13985).
7) Sedoheptulose 7-phosphate + D-Glyceraldehyde 3-phosphate <=> D-Erythrose 4-phosphate + D-Fructose 6-phosphate (R08575, EC 2.2.1.2). Catalysed by transaldolase: IAR63_05765.
8) D-Erythrose 4-phosphate + D-Xylulose 5-phosphate <=> D-Fructose 6-phosphate + D-Glyceraldehyde 3-phosphate. D-Fructose 6-phosphate + D-Glyceraldehyde 3-phosphate <=> D-Erythrose 4-phosphate + D-Xylulose 5-phosphate (R01067, EC 2.2.1.1). Catalysed by transketolase: tkt.
9) D-Fructose 6-phosphate <=> alpha-D-Glucose 6-phosphate. alpha-D-Glucose 6-phosphate <=> D-Fructose 6-phosphate (R13199, EC 5.3.1.9). Catalysed by glucose-6-phosphate isomerase: IAR63_01400.
10) alpha-D-Glucose 6-phosphate <=> beta-D-Glucose 6-phosphate (R02739, EC 5.3.1.9). Catalysed by glucose-6-phosphate isomerase: IAR63_01400.

## Reaction sequence 2 (genes listed for only part of it)
1) D-Ribulose 5-phosphate + Formaldehyde <=> D-arabino-Hex-3-ulose 6-phosphate. Reaction R05338.
2) D-arabino-Hex-3-ulose 6-phosphate <=> D-Fructose 6-phosphate. Reaction R05339.
3) D-Fructose 6-phosphate => D-Fructose 1,6-bisphosphate. ATP + D-Fructose 6-phosphate <=> ADP + D-Fructose 1,6-bisphosphate (R00756, EC 2.7.1.11). Catalysed by ATP-dependent phosphofructokinase / diphosphate-dependent phosphofructokinase: IAR63_06290.
4) D-Fructose 1,6-bisphosphate <=> D-Glyceraldehyde 3-phosphate. D-Fructose 1,6-bisphosphate <=> Glycerone phosphate + D-Glyceraldehyde 3-phosphate (R01068, EC 4.1.2.13). Catalysed by fructose-bisphosphate aldolase, class II: fba (IAR63_12510).

## Further reactions
* 2-Dehydro-3-deoxy-6-phospho-D-gluconate <=> D-Glyceraldehyde 3-phosphate + Pyruvate (R05605, EC 4.1.2.14). Catalysed by 2-dehydro-3-deoxyphosphogluconate aldolase / (4S)-4-hydroxy-2-oxoglutarate aldolase: IAR63_00055.
* D-Ribose 5-phosphate <=> 5-Phospho-alpha-D-ribose 1-diphosphate. ATP + D-Ribose 5-phosphate <=> AMP + 5-Phospho-alpha-D-ribose 1-diphosphate (R01049, EC 2.7.6.1). Catalysed by ribose-phosphate pyrophosphokinase: IAR63_03755.
* D-Fructose 6-phosphate <=> D-Fructose 1,6-bisphosphate. Diphosphate + D-Fructose 6-phosphate <=> Orthophosphate + D-Fructose 1,6-bisphosphate (R00764, EC 2.7.1.90). Catalysed by ATP-dependent phosphofructokinase / diphosphate-dependent phosphofructokinase: IAR63_06290.
* D-Fructose 1,6-bisphosphate => D-Fructose 6-phosphate. D-Fructose 1,6-bisphosphate + H2O <=> D-Fructose 6-phosphate + Orthophosphate (R00762, EC 3.1.3.11). Catalysed by fructose-1,6-bisphosphatase I: fbp (IAR63_06330); fructose-1,6-bisphosphatase II / sedoheptulose-1,7-bisphosphatase: glpX (IAR63_15320).
* alpha-D-Glucose 6-phosphate <=> beta-D-Fructose 6-phosphate (R02740, EC 5.3.1.9). Catalysed by glucose-6-phosphate isomerase: IAR63_01400.
* D-Ribose <=> D-Ribose 5-phosphate. ATP + D-Ribose <=> ADP + D-Ribose 5-phosphate (R01051, EC 2.7.1.15). Catalysed by ribokinase: rbsK (IAR63_09550).
* 2-Deoxy-D-ribose 5-phosphate <=> D-Glyceraldehyde 3-phosphate. 2-Deoxy-D-ribose 5-phosphate <=> D-Glyceraldehyde 3-phosphate + Acetaldehyde (R01066, EC 4.1.2.4). Catalysed by deoxyribose-phosphate aldolase: deoC (IAR63_00730).
* Deoxyribose <=> 2-Deoxy-D-ribose 5-phosphate. 2-Deoxy-D-ribose 5-phosphate + ADP <=> Deoxyribose + ATP (R02750, EC 2.7.1.15). Catalysed by ribokinase: rbsK.

Name of this pathway: Pentose phosphate pathway - Cylindrospermopsis curvispora
KEGG pathway ccur00030
Class: Metabolism > Carbohydrate metabolism

## Modules complete in this genome
* Pentose phosphate pathway (Pentose phosphate cycle) (M00004)
* PRPP biosynthesis, ribose-5P => PRPP (M00005)
* Pentose phosphate pathway, oxidative phase, glucose-6P => ribulose-5P (M00006)
* Pentose phosphate pathway, non-oxidative phase, fructose-6P => ribose-5P (M00007)
